One subsystem of EMBL GEMs Thermodesulfovibrio yellowstonii DSM 11347, a genome-scale metabolic model of Thermodesulfovibrio yellowstonii DSM 11347: 6 reactions and 4 genes.
The model file names no subsystems; reactions are grouped by the subsystem or pathway that their identifiers have in BiGG, VMH, KEGG or MetaCyc, so a group may be only a fragment of its pathway.

1. Calcium transport via ABC system, EC 3.6.3.8
   ATP [cytosol] + H2O [cytosol] + Calcium [extracellular space] -> ADP [cytosol] + Calcium [cytosol] + H+ [cytosol] + Phosphate [cytosol]
   Genes: YP_002248415.1

2. L-Lactate dehydrogenase (menaquinone), EC 1.1.2.3
   L-Lactate + Menaquinone 8 -> Menaquinol 8 + Pyruvate  (cytosol)
   Genes: YP_002247929.1

3. NADH dehydrogenase (menaquinone-8 & 0 protons)
   H+ + Menaquinone 8 + NADH -> Menaquinol 8 + NAD+  (cytosol)
   Genes: YP_002248988.1

4. NADPH Quinone Reductase (Menaquinone-8)
   H+ + Menaquinone 8 + NADPH -> Menaquinol 8 + NADP+  (cytosol)
   Genes: YP_002248988.1

5. Trimethylamine N-oxide reductase (demethylmenaquinol 8)
   2-Demethylmenaquinol 8 [cytosol] + H+ [extracellular space] + Trimethylamine N-oxide [extracellular space] -> 2-Demethylmenaquinone 8 [cytosol] + H2O [extracellular space] + Trimethylamine [extracellular space]

6. Thioredoxin reductase (NADPH), EC 1.8.1.9
   H+ + NADPH + Oxidized thioredoxin -> NADP+ + Reduced thioredoxin  (cytosol)
   Genes: YP_002249538.1

Genes: YP_002248415.1, YP_002247929.1, YP_002248988.1, YP_002249538.1

Subsystem: Oxidative Phosphorylation